A KEGG organism pathway
Organism: Methanoregula boonei (Prokaryotes > Archaea > Methanobacteriota > Methanoregula)
The steps and any description are KEGG's general ones. This genome's genes are matched to them by orthology.

[Reactions]
beta-Alanine => D-4'-Phosphopantothenate. ATP + (R)-4-Phosphopantoate + beta-Alanine <=> AMP + Diphosphate + D-4'-Phosphopantothenate (R09379, EC 6.3.2.36). Catalysed by 4-phosphopantoate---beta-alanine ligase: Mboo_1665.
L-Aspartate => beta-Alanine. L-Aspartate <=> beta-Alanine + CO2 (R00489, EC 4.1.1.11). Catalysed by tyrosine decarboxylase / aspartate 1-decarboxylase: Mboo_2166.

Name of this pathway: beta-Alanine metabolism - Methanoregula boonei
KEGG pathway mbn00410
Class: Metabolism > Metabolism of other amino acids
